# Protein homeostasis > ubiquitin-proteasome system > ubiquitin-fold protein conjugation > ubiquitin conjugation (ubiquitylation) > ubiquitin-ligase E3 activities > RING-domain E3 ligase activities > RING-H2-class ligase activities > ATL-subclass ligase

Organism: Oryza sativa ssp. indica
Source: MapMan bin assignment (PLAZA 5.0)

Genes assigned to this bin (54):
OsR498G1119420800.01 OsR498G0305237600.01 OsR498G0612697700.01 OsR498G0100404400.01 OsR498G0611939200.01 OsR498G0611865600.01 OsR498G1120490700.01 OsR498G0409168400.01 OsR498G0204552000.01 OsR498G0713558500.01 OsR498G0305912900.01 OsR498G1222033000.01 OsR498G0611745700.01 OsR498G0204155200.01 OsR498G0204916600.01 OsR498G0816584800.01 OsR498G0408559900.01 OsR498G0613236200.01 OsR498G0816195500.01 OsR498G0204155600.01 OsR498G0612695100.01 OsR498G0511459500.01 OsR498G0816335900.01 OsR498G0205020500.01 OsR498G0204113000.01
OsR498G0203331500.01 OsR498G0204121600.01 OsR498G0102265800.01 OsR498G1220943200.01 OsR498G0611761500.01 OsR498G0204517300.01 OsR498G0306118900.01 OsR498G0611685200.01 OsR498G0917651200.01 OsR498G0102015300.01 OsR498G0816621000.01 OsR498G0917889400.01 OsR498G0917654200.01 OsR498G0714302100.01 OsR498G0509996000.01 OsR498G0204575600.01 OsR498G0510650500.01 OsR498G0203329000.01 OsR498G0204753500.01 OsR498G0612688700.01 OsR498G0204812100.01 OsR498G0204154900.01 OsR498G0409190600.01 OsR498G0612689800.01 OsR498G1221448500.01
OsR498G0611947800.01 OsR498G0203981000.01 OsR498G0613309900.01 OsR498G0305237800.01

Identifier: 19.2.2.1.4.3.3.1
Parent bin: Protein homeostasis > ubiquitin-proteasome system > ubiquitin-fold protein conjugation > ubiquitin conjugation (ubiquitylation) > ubiquitin-ligase E3 activities > RING-domain E3 ligase activities > RING-H2-class ligase activities
